Organism: Dyadobacter psychrotolerans. Proteins placed by automatic annotation (unreviewed entries).

Sub-pathway: 1,4-dihydroxy-2-naphthoate from chorismate
Step 2 of 7: 2-succinyl-5-enolpyruvyl-6-hydroxy-3-cyclohexene-1-carboxylic-acid synthase (EC 2.2.1.9). Genes: menD (E0F88_07615, A0A4R5DTK1)
  isochorismate + 2-oxoglutarate + H(+) = 5-enolpyruvoyl-6-hydroxy-2-succinyl-cyclohex-3-ene-1-carboxylate + CO2 [RHEA:25593]
Step 6 of 7: 1,4-dihydroxy-2-naphthoyl-CoA synthase (EC 4.1.3.36). Genes: menB (E0F88_06505, A0A4R5DUS1)
  2-succinylbenzoyl-CoA + H(+) = 1,4-dihydroxy-2-naphthoyl-CoA + H2O [RHEA:26562]

Pathway: 1,4-dihydroxy-2-naphthoate biosynthesis (quinol/quinone metabolism) in Dyadobacter psychrotolerans.
